Organism: Phyllostachys edulis
Source: MapMan bin assignment (PLAZA 5.0)

Genes assigned to this bin (2):
- PH02Gene04142
- PH02Gene39479

MapMan bin: Carbohydrate metabolism > starch metabolism > degradation > sugar translocation > glucose transporter (GlcT)
Identifier: 3.2.3.4.2
Parent bin: Carbohydrate metabolism > starch metabolism > degradation > sugar translocation
